A KEGG organism pathway
Organism: Leucobacter rhizosphaerae (Prokaryotes > Bacteria > Actinomycetota > Leucobacter)
Genes are placed on KEGG's reference pathway by orthology. The organism may not use every step.

Genes:
mfd (MUN76_15045): transcription-repair coupling factor [K03723; EC 5.6.2.4]
uvrA (MUN76_02935): excinuclease ABC subunit UvrA [K03701]
uvrB (MUN76_02915): excinuclease ABC subunit UvrB [K03702]
uvrC (MUN76_02940): excinuclease ABC subunit UvrC [K03703]
MUN76_01160: ATP-dependent helicase [K03657; EC 5.6.2.4]
MUN76_01175: ATP-dependent helicase [K03657; EC 5.6.2.4]
MUN76_04995: UvrD-helicase domain-containing protein [K03657; EC 5.6.2.4]
polA (MUN76_03490): DNA polymerase I [K02335; EC 2.7.7.7]
ligA (MUN76_01445): NAD-dependent DNA ligase LigA [K01972; EC 6.5.1.2]
MUN76_13090: DEAD/DEAH box helicase [K10843; EC 5.6.2.4]

The pathway described above: Nucleotide excision repair - Leucobacter rhizosphaerae
KEGG pathway lrp03420
Class: Genetic Information Processing > Replication and repair
